Phospholipid biosynthesis in Curtobacterium flaccumfaciens pv. flaccumfaciens BRIP 70614

Genome GCF_017909455.1 (Actinomycetota); 5 of 8 orthologous groups present.

- PlsC, 1-acyl-sn-glycerol-3-phosphate acyltransferase (COG0204; EC 2.3.1.51): JG550_RS03250 (WP_111024948.1, 248 aa), JG550_RS07225 (WP_071405408.1, 241 aa), JG550_RS11120 (WP_209131786.1, 274 aa)
- CdsA, CDP-diglyceride synthetase (COG0575; EC 2.7.7.41): JG550_RS10895 (WP_228513836.1, 336 aa)
- Cls, Phosphatidylserine/phosphatidylglycerophosphate/cardiolipin synthase (COG1502; EC 2.7.8.8): JG550_RS12460 (WP_209131219.1, 486 aa)
- PgsA, Phosphatidylglycerophosphate synthase (COG0558; EC 2.7.8.5): JG550_RS04660 (WP_110864465.1, 273 aa), JG550_RS05765 (WP_084741175.1, 217 aa), JG550_RS15335 (WP_209129940.1, 194 aa)
- PgpB, Membrane-associated phospholipid phosphatase (COG0671; EC 3.1.3.27): JG550_RS18800 (WP_209129282.1, 567 aa)
Not found in this genome: PlsB (COG2937), Psd (COG0688), PgpA (COG1267)
